Pathway: Vitamin B6 metabolism - Nitrobacter winogradskyi
KEGG pathway nwi00750
Organism: Nitrobacter winogradskyi (Prokaryotes > Bacteria > Alphaproteobacteria > Nitrobacter)
Projected from a reference pathway through KEGG orthologs, so not all of it need apply to this organism.
Class: Metabolism > Metabolism of cofactors and vitamins

Pyridoxal phosphate biosynthesis, erythrose-4P => pyridoxal-P (module M00124, partly present)
1) D-Erythrose 4-phosphate <=> 4-Phospho-D-erythronate. Reaction R01825. No gene is listed for this step.
2) 4-Phospho-D-erythronate <=> 2-Oxo-3-hydroxy-4-phosphobutanoate. Reaction R04210. No gene is listed for this step.
3) 2-Oxo-3-hydroxy-4-phosphobutanoate <=> O-Phospho-4-hydroxy-L-threonine. O-Phospho-4-hydroxy-L-threonine + 2-Oxoglutarate <=> 2-Oxo-3-hydroxy-4-phosphobutanoate + L-Glutamate (R05085, EC 2.6.1.52). Catalysed by phosphoserine aminotransferase: Nwi_2969.
4) O-Phospho-4-hydroxy-L-threonine => 2-Amino-3-oxo-4-phosphonooxybutyrate. O-Phospho-4-hydroxy-L-threonine + NAD+ <=> 2-Amino-3-oxo-4-phosphonooxybutyrate + NADH + H+ (R05681, EC 1.1.1.262). Catalysed by 4-hydroxythreonine-4-phosphate dehydrogenase: Nwi_1681.
5) 2-Amino-3-oxo-4-phosphonooxybutyrate => 3-Amino-2-oxopropyl phosphate. 2-Amino-3-oxo-4-phosphonooxybutyrate <=> 3-Amino-2-oxopropyl phosphate + CO2 (R07406, EC 1.1.1.262). Catalysed by 4-hydroxythreonine-4-phosphate dehydrogenase: Nwi_1681.
6) 3-Amino-2-oxopropyl phosphate => Pyridoxine phosphate. 3-Amino-2-oxopropyl phosphate + 1-Deoxy-D-xylulose 5-phosphate <=> Pyridoxine phosphate + Orthophosphate + 2 H2O (R05838, EC 2.6.99.2). Catalysed by pyridoxine 5-phosphate synthase: Nwi_1921.
7) Pyridoxine phosphate => Pyridoxal phosphate. Pyridoxine phosphate + Oxygen <=> Hydrogen peroxide + Pyridoxal phosphate (R00278, EC 1.4.3.5). Catalysed by pyridoxamine 5'-phosphate oxidase: Nwi_0622.

Further reactions
* O-Phospho-4-hydroxy-L-threonine => 4-Hydroxy-L-threonine. O-Phospho-4-hydroxy-L-threonine + H2O <=> 4-Hydroxy-L-threonine + Orthophosphate (R05086, EC 4.2.3.1). Catalysed by threonine synthase: Nwi_0229.
* Pyridoxine <=> Pyridoxal. Pyridoxine + Oxygen <=> Pyridoxal + Hydrogen peroxide (R01711, EC 1.4.3.5). Catalysed by pyridoxamine 5'-phosphate oxidase: Nwi_0622.
* Pyridoxamine phosphate => Pyridoxal phosphate. Pyridoxamine phosphate + H2O + Oxygen <=> Pyridoxal phosphate + Ammonia + Hydrogen peroxide (R00277, EC 1.4.3.5). Catalysed by pyridoxamine 5'-phosphate oxidase: Nwi_0622.
* Pyridoxamine <=> Pyridoxal. Pyridoxamine + H2O + Oxygen <=> Pyridoxal + Ammonia + Hydrogen peroxide (R01710, EC 1.4.3.5). Catalysed by pyridoxamine 5'-phosphate oxidase: Nwi_0622.

Compounds on the reference map, across all species
Pyridoxal phosphate; L-Glutamine; D-Ribose 5-phosphate; D-Glyceraldehyde 3-phosphate; Succinate semialdehyde; Pyridoxal; Glycolaldehyde; D-Erythrose 4-phosphate; Pyridoxine; Pyridoxamine; Pyridoxine phosphate; Pyridoxamine phosphate; 4-Pyridoxate; 4-Pyridoxolactone; 2-(Acetamidomethylene)succinate; 3-Hydroxy-2-methylpyridine-5-carboxylate; 4-Phospho-D-erythronate; 2-(Hydroxymethyl)-4-oxobutanoate; 3-Hydroxy-2-methylpyridine-4,5-dicarboxylate; 2-(Hydroxymethyl)-3-(acetamidomethylene)succinate; 3-Hydroxy-4-hydroxymethyl-2-methylpyridine-5-carboxylate; 2-Methyl-3-hydroxy-5-formylpyridine-4-carboxylate; Isopyridoxal; 5-Pyridoxolactone; 2-Oxo-3-hydroxy-4-phosphobutanoate; O-Phospho-4-hydroxy-L-threonine; 4-Hydroxy-L-threonine; 2-Amino-3-oxo-4-phosphonooxybutyrate; 3-Amino-2-oxopropyl phosphate

Related pathways
* Glycolysis / Gluconeogenesis; Pentose phosphate pathway; Glyoxylate and dicarboxylate metabolism; Butanoate metabolism; Thiamine metabolism
